Carbon fixation pathways in prokaryotes - Pseudolactococcus carnosus
KEGG pathway lcar00720
Organism: Pseudolactococcus carnosus (Prokaryotes > Bacteria > Bacilli > Pseudolactococcus)
Derived from the reference map by orthology, which does not show that the pathway is active here.
Class: Metabolism > Energy metabolism

Phosphate acetyltransferase-acetate kinase pathway, acetyl-CoA => acetate (module M00579, complete in this genome):
1. Acetyl-CoA <=> Acetyl phosphate. Acetyl-CoA + Orthophosphate <=> CoA + Acetyl phosphate (R00230, EC 2.3.1.8). Catalysed by phosphate acetyltransferase: BHS00_06120.
2. Acetyl phosphate <=> Acetate. ATP + Acetate <=> ADP + Acetyl phosphate (R00315, EC 2.7.2.1). Catalysed by acetate kinase: BHS00_02100.

Further reactions:
  Acetyl-CoA => Malonyl-CoA. ATP + Acetyl-CoA + HCO3- <=> ADP + Orthophosphate + Malonyl-CoA (R00742, EC 6.4.1.2). Catalysed by acetyl-CoA carboxylase, biotin carboxylase subunit: BHS00_06800; acetyl-CoA carboxylase carboxyl transferase subunit alpha: BHS00_06790; acetyl-CoA carboxylase carboxyl transferase subunit beta: BHS00_06795; acetyl-CoA carboxylase biotin carboxyl carrier protein: BHS00_06810.
  Acetyl-CoA => Pyruvate. 2 Reduced ferredoxin + Acetyl-CoA + CO2 + 2 H+ <=> 2 Oxidized ferredoxin + Pyruvate + CoA (R01196, EC 1.2.7.1). Catalysed by pyruvate-ferredoxin/flavodoxin oxidoreductase: BHS00_07350.
  Acetyl-CoA => Pyruvate. Pyruvate + CoA + Oxidized flavodoxin <=> Acetyl-CoA + CO2 + Reduced flavodoxin (R10866, EC 1.2.8.1). Catalysed by pyruvate-ferredoxin/flavodoxin oxidoreductase: BHS00_07350.
  Pyruvate => Oxaloacetate. ATP + Pyruvate + HCO3- <=> ADP + Orthophosphate + Oxaloacetate (R00344, EC 6.4.1.1). Catalysed by pyruvate carboxylase: BHS00_02470.
  2-Oxoglutarate => Isocitrate. Isocitrate + NADP+ <=> 2-Oxoglutarate + CO2 + NADPH + H+ (R00267, EC 1.1.1.42). Catalysed by isocitrate dehydrogenase: BHS00_04435.
  Isocitrate => cis-Aconitate. Isocitrate <=> cis-Aconitate + H2O (R01900, EC 4.2.1.3). Catalysed by aconitate hydratase A / 2-methylisocitrate dehydratase: BHS00_04430.
  cis-Aconitate => Citrate. Citrate <=> cis-Aconitate + H2O (R01325, EC 4.2.1.3). Catalysed by aconitate hydratase A / 2-methylisocitrate dehydratase: BHS00_04430.
  Formate + Tetrahydrofolate => 10-Formyltetrahydrofolate. Tetrahydrofolate + Formate + ATP <=> ADP + Orthophosphate + 10-Formyltetrahydrofolate (R00943, EC 6.3.4.3). Catalysed by formate--tetrahydrofolate ligase: BHS00_06930.
  10-Formyltetrahydrofolate => 5,10-Methenyltetrahydrofolate. 5,10-Methenyltetrahydrofolate + H2O <=> 10-Formyltetrahydrofolate + H+ (R01655, EC 3.5.4.9). Catalysed by methylenetetrahydrofolate dehydrogenase (NADP+) / methenyltetrahydrofolate cyclohydrolase: BHS00_06415.
  5,10-Methenyltetrahydrofolate => 5,10-Methylenetetrahydrofolate. 5,10-Methylenetetrahydrofolate + NADP+ <=> 5,10-Methenyltetrahydrofolate + NADPH (R01220, EC 1.5.1.5). Catalysed by methylenetetrahydrofolate dehydrogenase (NADP+) / methenyltetrahydrofolate cyclohydrolase: BHS00_06415.
  5,10-Methylenetetrahydrofolate => 5-Methyltetrahydrofolate. 5-Methyltetrahydrofolate + NAD+ <=> 5,10-Methylenetetrahydrofolate + NADH + H+ (R07168, EC 1.5.1.54). Catalysed by methylenetetrahydrofolate reductase (NADH): BHS00_07140.

Modules complete in this genome:
  Phosphate acetyltransferase-acetate kinase pathway, acetyl-CoA => acetate (M00579)
